AGORA2 Prevotella dentasini JCM 15908: Valine, leucine, and isoleucine metabolism
Organism: Prevotella dentasini JCM 15908
7 reactions and 2 genes.
Reactions are grouped by the subsystem they have in other AGORA2 strains.

reaction | equation | compartment | EC | gene rule | PMID
ILETA: Isoleucine Transaminase | 2-Oxoglutarate + L-isoleucine <=> 3-methyl-2-oxopentanoate + L-glutamate | cytoplasm | 2.6.1.42 | JCM15908_RS06170 | -
OIVD3: 2-oxoisovalerate dehydrogenase (acylating; 3-methyl-2-oxopentanoate) | 3-methyl-2-oxopentanoate + CoA + NAD+ => 2-methylbutanoyl-CoA(4-) + CO2 + NADH | cytoplasm | 1.2.1.25 | - | -
LEUTA: Leucine Transaminase | 2-Oxoglutarate + L-leucine <=> 4-methyl-2-oxopentanoate + L-glutamate | cytoplasm | 2.6.1.42, 2.6.1.6, 2.6.1.67 | JCM15908_RS06170 | -
OIVD1r: 2-oxoisovalerate dehydrogenase (acylating; 4-methyl-2-oxopentaoate) | 4-methyl-2-oxopentanoate + CoA + NAD+ <=> CO2 + Isovaleryl-CoA + NADH | cytoplasm | 1.2.1.25 | - | -
VALTA: Valine Transaminase | 2-Oxoglutarate + L-valine <=> 3-methyl-2-oxobutanoate + L-glutamate | cytoplasm | 2.6.1.42, 2.6.1.6 | JCM15908_RS06170 | -
VPAMTr: Valine-pyruvate aminotransferase, reversible | Pyruvate + L-valine <=> 3-methyl-2-oxobutanoate + L-alanine | cytoplasm | 2.6.1.66 | - | -
MMCD: Methylmalonyl Coenzyme A Decarboxylase | H+ + (S)-methylmalonyl-CoA(5-) => CO2 + Propanoyl-CoA | cytoplasm | 4.1.1.9 | JCM15908_RS09530 | -